Cysteine biosynthesis in Allochromatium vinosum DSM 180

Genome GCF_000025485.1 (Gammaproteobacteria); 7 of 8 orthologous groups present.

- CysN, Sulfate adenylyltransferase large subunit (COG2895; EC 2.7.7.4): ALVIN_RS12230 (WP_012971631.1, 434 aa)
- MET3, Sulfate adenylyltransferase small subunit (COG2046; EC 2.7.7.4): ALVIN_RS05535 (WP_012970332.1, 397 aa)
- CysC, Adenylylsulfate kinase (COG0529; EC 2.7.1.25): ALVIN_RS05575 (WP_012970341.1, 228 aa)
- CysH, Phosphoadenylyl sulfate (PAPS) reductase (COG0175; EC 1.8.4.8): ALVIN_RS12220 (WP_012971629.1, 256 aa), ALVIN_RS12225 (WP_012971630.1, 302 aa)
- CysI, Sulfite reductase beta subunit (hemoprotein) (COG0155; EC 1.8.1.2): ALVIN_RS12215 (WP_012971628.1, 562 aa)
- CysE, Serine acetyltransferase (COG1045; EC 2.3.1.30): ALVIN_RS04275 (WP_012970085.1, 265 aa)
- CysK, Cysteine synthase (COG0031; EC 2.5.1.47): ALVIN_RS11100 (WP_012971419.1, 296 aa)
Not found in this genome: CysJ (COG0369)
